Pentose phosphate pathway in Aeromicrobium piscarium

Class: Carbohydrate degradation. Proteins placed by automatic annotation (unreviewed entries).

Sub-pathway: D-glyceraldehyde 3-phosphate and beta-D-fructose 6-phosphate from D-ribose 5-phosphate and D-xylulose 5-phosphate (non-oxidative stage)
Step 2 of 3: transaldolase (EC 2.2.1.2). Genes: tal (FNM00_05975, A0A554SFX1)
  D-sedoheptulose 7-phosphate + D-glyceraldehyde 3-phosphate = D-erythrose 4-phosphate + beta-D-fructose 6-phosphate [RHEA:17053]

Sub-pathway: D-ribulose 5-phosphate from D-glucose 6-phosphate (oxidative stage)
Step 1 of 3: glucose-6-phosphate dehydrogenase (NADP(+)) (EC 1.1.1.49); glucose-6-phosphate dehydrogenase [NAD(P)(+)] (EC 1.1.1.363). Genes: zwf (FNM00_07750, A0A554SDJ3), zwf (FNM00_05985, A0A554SFY0)
  D-glucose 6-phosphate + NADP(+) = 6-phospho-D-glucono-1,5-lactone + NADPH + H(+) [RHEA:15841]
Step 2 of 3: 6-phosphogluconolactonase (EC 3.1.1.31). Genes: pgl (FNM00_05995, A0A554SFX3)
  6-phospho-D-glucono-1,5-lactone + H2O = 6-phospho-D-gluconate + H(+) [RHEA:12556]
